# RNA processing > RNA modification > pseudouridylation > dual-specificity tRNA/rRNA pseudouridine synthase (RluA)

Organism: Cenchrus purpureus
Source: MapMan bin assignment (PLAZA 5.0)

Genes assigned to this bin (17):
GWHGAORA006622 GWHGAORA008697 GWHGAORA012015 GWHGAORA014113 GWHGAORA023800 GWHGAORA027185 GWHGAORA028817 GWHGAORA035072 GWHGAORA035146 GWHGAORA035147 GWHGAORA036965 GWHGAORA047576 GWHGAORA055606 GWHGAORA057736 GWHGAORA059231 GWHGAORA062513 GWHGAORA064286

Identifier: 16.5.3.4
Parent bin: RNA processing > RNA modification > pseudouridylation
